MapMan bin: Coenzyme metabolism > prenylquinone biosynthesis > solanesyl diphosphate synthase activities
Species: Allium sativum
Database: MapMan bin assignment (PLAZA 5.0)
Identifier: 7.8.2
Parent bin: Coenzyme metabolism > prenylquinone biosynthesis
Child terms with annotated genes: Coenzyme metabolism > prenylquinone biosynthesis > solanesyl diphosphate synthase activities > solanesyl diphosphate synthase (SPS1/2) (2); Coenzyme metabolism > prenylquinone biosynthesis > solanesyl diphosphate synthase activities > trans-long-chain prenyl diphosphate synthase (PPPS) (3)

Coenzyme metabolism > prenylquinone biosynthesis > solanesyl diphosphate synthase activities > solanesyl diphosphate synthase (SPS1/2) (2):
- Asa2G04216
- Asa6G05882

Coenzyme metabolism > prenylquinone biosynthesis > solanesyl diphosphate synthase activities > trans-long-chain prenyl diphosphate synthase (PPPS) (3):
- Asa4G04017
- Asa5G05075
- Asa8G01709
